One subsystem of Gut microbiome atlas model msp_1288, a genome-scale metabolic model of unclassified Clostridiales 2 (metagenomic species pangenome msp_1288): 6 reactions.
The model file names no subsystems; reactions are grouped by the subsystem or pathway that their identifiers have in BiGG, VMH, KEGG or MetaCyc, so a group may be only a fragment of its pathway.

1. Glycine:2-oxoglutarate aminotransferase, EC 2.6.1.4
   2-Oxoglutarate + Glycine ⇌ L-Glutamate + Glyoxalate  (cytosol)

2. ATP:L-aspartate 4-phosphotransferase, EC 2.7.2.4
   ATP + L-Aspartate + H+ ⇌ ADP + 4-Phospho-L-aspartate  (cytosol)

3. L-Aspartate-4-semialdehyde:NADP+ oxidoreductase (phosphorylating), EC 1.2.1.11
   NADP + Phosphate + L-Aspartate4-semialdehyde ⇌ NADPH + 4-Phospho-L-aspartate  (cytosol)

4. 5,10-Methylenetetrahydrofolate:glycine hydroxymethyltransferase, EC 2.1.2.1
   H2O + Glycine + 5-10-Methylenetetrahydrofolate ⇌ L-Serine + Tetrahydrofolate  (cytosol)

5. L-Serine hydro-lyase (adding indoleglycerol-phosphate), EC 4.2.1.20
   L-Serine + Indoleglycerol phosphate → H2O + L-Tryptophan + Glyceraldehyde3-phosphate  (cytosol)

6. L-Cystathionine Lysteine-lyase (deaminating), EC 4.4.1.1
   H2O + Cystathionine ⇌ NH3 + L-Cysteine + 2-Oxobutyrate  (cytosol)

Subsystem: Glycine, serine and threonine metabolism